Protein biosynthesis > ribosome biogenesis > large ribosomal subunit (LSU) > LSU proteome > component RPL21
Magnolia biondii, MapMan bin assignment (PLAZA 5.0)

Identifier: 17.1.2.1.21
Parent bin: Protein biosynthesis > ribosome biogenesis > large ribosomal subunit (LSU) > LSU proteome

Genes assigned to this bin (2):
- MBI13_g29630_MAGBIO
- MBI19_g17435_MAGBIO
